# Protein biosynthesis > translation initiation > mRNA loading > eIF4F mRNA unwinding complex > component eIF4E

Organism: Arabidopsis thaliana
Source: MapMan bin assignment (MapMan store resource 532)

Genes assigned to this bin (3):
- AT1G29550 (Eukaryotic initiation factor 4E protein)
- EIF4E (eukaryotic translation initiation factor 4E)
- eIF4E3 (translation initiation factor)

Identifier: 17.3.2.3.1
Parent bin: Protein biosynthesis > translation initiation > mRNA loading > eIF4F mRNA unwinding complex
